# Inositol phosphate metabolism - Xenorhabdus sp. TH1
KEGG pathway xet00562
Organism: Xenorhabdus sp. TH1 (Prokaryotes > Bacteria > Enterobacteria > Xenorhabdus)
The steps and any description are KEGG's general ones. This genome's genes are matched to them by orthology.
Only part of this genome's gene assignments is listed here.
Class: Metabolism > Carbohydrate metabolism

## Reactions
- 1D-myo-Inositol 3-phosphate => myo-Inositol. 1D-myo-Inositol 3-phosphate + H2O <=> myo-Inositol + Orthophosphate (R01187, EC 3.1.3.25). Catalysed by myo-inositol-1(or 4)-monophosphatase: suhB (WDV74_04750).
- 1-Phosphatidyl-D-myo-inositol => Inositol 1-phosphate. 1-Phosphatidyl-D-myo-inositol + H2O <=> Inositol 1-phosphate + 1,2-Diacyl-sn-glycerol (R03332, EC 3.1.4.3). Catalysed by phospholipase C: WDV74_00965.
- Inositol 1-phosphate => myo-Inositol. Inositol 1-phosphate + H2O <=> myo-Inositol + Orthophosphate (R01185, EC 3.1.3.25). Catalysed by myo-inositol-1(or 4)-monophosphatase: suhB.
- myo-Inositol <=> 2,4,6/3,5-Pentahydroxycyclohexanone. myo-Inositol + NAD+ <=> 2,4,6/3,5-Pentahydroxycyclohexanone + NADH + H+ (R01183, EC 1.1.1.18). Catalysed by myo-inositol 2-dehydrogenase / D-chiro-inositol 1-dehydrogenase: iolG (WDV74_12670).
- 2,4,6/3,5-Pentahydroxycyclohexanone <=> 3D-3,5/4-Trihydroxycyclohexane-1,2-dione. 2,4,6/3,5-Pentahydroxycyclohexanone <=> 3D-3,5/4-Trihydroxycyclohexane-1,2-dione + H2O (R02782, EC 4.2.1.44). Catalysed by inosose dehydratase: iolE (WDV74_12650).
- 2-Deoxy-5-keto-D-gluconic acid => 2-Deoxy-5-keto-D-gluconic acid 6-phosphate. 2-Deoxy-5-keto-D-gluconic acid + ATP <=> 2-Deoxy-5-keto-D-gluconic acid 6-phosphate + ADP (R05661, EC 2.7.1.92). Catalysed by 5-dehydro-2-deoxygluconokinase: iolC (WDV74_12655).
- Glycerone phosphate => D-Glyceraldehyde 3-phosphate. D-Glyceraldehyde 3-phosphate <=> Glycerone phosphate (R01015, EC 5.3.1.1). Catalysed by triosephosphate isomerase (TIM): tpiA (WDV74_16095).
- myo-Inositol 4-phosphate => myo-Inositol. myo-Inositol 4-phosphate + H2O <=> myo-Inositol + Orthophosphate (R01186, EC 3.1.3.25). Catalysed by myo-inositol-1(or 4)-monophosphatase: suhB.
- 1D-chiro-Inositol <=> 1-Keto-D-chiro-inositol. 1D-chiro-Inositol + NAD+ <=> 1-Keto-D-chiro-inositol + NADH + H+ (R09951, EC 1.1.1.369). Catalysed by myo-inositol 2-dehydrogenase / D-chiro-inositol 1-dehydrogenase: iolG.
